Pathway: Inositol phosphate metabolism - Corynebacterium guangdongense
KEGG pathway cgf00562
Organism: Corynebacterium guangdongense (Prokaryotes > Bacteria > Actinomycetota > Corynebacterium)
The steps and any description are KEGG's general ones. This genome's genes are matched to them by orthology.
Class: Metabolism > Carbohydrate metabolism

Reactions
- 1D-myo-Inositol 3-phosphate => myo-Inositol. 1D-myo-Inositol 3-phosphate + H2O <=> myo-Inositol + Orthophosphate (R01187, EC 3.1.3.25). Catalysed by myo-inositol-1(or 4)-monophosphatase: suhB2 (CGUA_07465), impA (CGUA_08405).
- Inositol 1-phosphate => myo-Inositol. Inositol 1-phosphate + H2O <=> myo-Inositol + Orthophosphate (R01185, EC 3.1.3.25). Catalysed by myo-inositol-1(or 4)-monophosphatase: suhB2, impA.
- Glycerone phosphate => D-Glyceraldehyde 3-phosphate. D-Glyceraldehyde 3-phosphate <=> Glycerone phosphate (R01015, EC 5.3.1.1). Catalysed by triosephosphate isomerase (TIM): tpiA (CGUA_06950).
- 1D-myo-Inositol 3-phosphate => 1-Phosphatidyl-1D-myo-inositol 3-phosphate. 1D-myo-Inositol 3-phosphate + CDP-diacylglycerol <=> 1-Phosphatidyl-1D-myo-inositol 3-phosphate + CMP (R13328, EC 2.7.8.-). Catalysed by phosphatidylinositol phosphate synthase: pgsA1 (CGUA_07335).
- myo-Inositol 4-phosphate => myo-Inositol. myo-Inositol 4-phosphate + H2O <=> myo-Inositol + Orthophosphate (R01186, EC 3.1.3.25). Catalysed by myo-inositol-1(or 4)-monophosphatase: suhB2, impA.
- D-Glucose 6-phosphate <=> 1D-myo-Inositol 3-phosphate (R07324, EC 5.5.1.4). Catalysed by myo-inositol-1-phosphate synthase: ino1 (CGUA_05905).
